Pathway: Hippo signaling pathway - multiple species - Otolemur garnettii (small-eared galago)
KEGG pathway oga04392
Organism: Otolemur garnettii (small-eared galago) (Eukaryotes > Animals > Mammals > Primates)
Derived from the reference map by orthology, which does not show that the pathway is active here.
Class: Environmental Information Processing > Signal transduction

[Interactions and regulation (reference wiring, genes placed by orthology)]
  DCHS1/DCHS2 indirectly activates the complex of WWC1 + NF2 + FRMD6.
  RASSF1 activates STK3.
  STK3 activates LATS1/LATS2 and MOB1B/MOB1A by phosphorylation.
  LATS1/LATS2 inhibits YAP1/WWTR1/100950695 [YAP1] by phosphorylation.
  RASSF6 inhibits STK3.
  FAT4 indirectly activates the complex of WWC1 + NF2 + FRMD6.
  CSNK1E indirectly activates the complex of WWC1 + NF2 + FRMD6.
  WWC1 indirectly activates the complex of SAV1 + STK3.
  RASSF4/RASSF2 inhibits STK3.
  LATS1/LATS2 inhibits YAP1/100950695 [YAP1] by phosphorylation.
  WTIP/LIMD1/AJUBA inhibits SAV1 and LATS1/LATS2.
  YAP1/WWTR1/100950695 [YAP1] binds TEAD3 group (TEAD3, TEAD2, TEAD4, TEAD1).
  DCHS1/DCHS2 indirectly activates the complex of WWC1 + NF2.
  FAT4 indirectly activates the complex of WWC1 + NF2.
  CSNK1E indirectly activates the complex of WWC1 + NF2.
  WWC1 indirectly activates the complex of SAV1 + STK3.
  YAP1/100950695 [YAP1] binds TEAD3 group.
  LATS1/LATS2 inhibits YAP1/100950695 [YAP1].
  PAK1 indirectly activates TEAD3 group.

[Genes]
  PAK1 (100950236): serine/threonine-protein kinase PAK 1 [K04409; EC 2.7.11.1]
  STK3 (100964932): serine/threonine-protein kinase 3 [K04412]
  MOB1B (100943401): MOB kinase activator 1 [K06685]
  MOB1A (100944738): MOB kinase activator 1 [K06685]
  LATS1 (100955018): serine\/threonine-protein kinase LATS1 isoform X1 [K08791; EC 2.7.11.1]
  LATS2 (100960498): serine\/threonine-protein kinase LATS2 [K08791; EC 2.7.11.1]
  CSNK1E (100948365): casein kinase I isoform X3 [K08960; EC 2.7.11.1]
  TEAD3 (100944190): transcriptional enhancer factor [K09448]
  TEAD2 (100952796): transcriptional enhancer factor [K09448]
  TEAD4 (100958413): transcriptional enhancer factor [K09448]
  TEAD1 (100965871): transcriptional enhancer factor [K09448]
  RASSF1 (100964307): ras association domain-containing protein 1 isoform X3 [K09850]
  RASSF4 (100947492): Ras association domain-containing protein 2/4 [K09851]
  RASSF2 (100958373): Ras association domain-containing protein 2/4 [K09851]
  RASSF6 (100953145): Ras association domain-containing protein 6 [K09854]
  DCHS1 (100949173): protocadherin-16/23 [K16507]
  DCHS2 (100953454): protocadherin-16/23 [K16507]
  FAT4 (100944222): protocadherin Fat 4 [K16669]
  WTIP (100943358): LIM domain-containing protein [K16682]
  LIMD1 (100949802): LIM domain-containing protein [K16682]
  AJUBA (100959616): LIM domain-containing protein [K16682]
  NF2 (100949237): merlin isoform X2 [K16684]
  WWC1 (100953394): protein KIBRA [K16685]
  SAV1 (100940724): scaffold protein salvador [K16686]
  YAP1 (100948954): transcriptional coactivator YAP1 [K16687]
  100950695: transcriptional coactivator YAP1 [K16687]
  WWTR1 (100957426): WW domain-containing transcription regulator protein 1 [K16820]
  FRMD6 (100966261): FERM domain-containing protein 6 [K16822]
